Organism: Dethiobacter alkaliphilus AHT 1. Proteins placed by automatic annotation (unreviewed entries).

Sub-pathway: AMP from IMP
Step 1 of 2: adenylosuccinate synthase (EC 6.3.4.4). Genes: purA (DealDRAFT_2208, C0GI99)
  IMP + L-aspartate + GTP = N(6)-(1,2-dicarboxyethyl)-AMP + GDP + phosphate + 2 H(+) [RHEA:15753]
Step 2 of 2: adenylosuccinate lyase (EC 4.3.2.2). Genes: DealDRAFT_1862 (C0GHA3)
  N(6)-(1,2-dicarboxyethyl)-AMP = fumarate + AMP [RHEA:16853]
  (2S)-2-[5-amino-1-(5-phospho-beta-D-ribosyl)imidazole-4-carboxamido]succinate = 5-amino-1-(5-phospho-beta-D-ribosyl)imidazole-4-carboxamide + fumarate [RHEA:23920]

Pathway: AMP biosynthesis via de novo pathway (purine metabolism) in Dethiobacter alkaliphilus AHT 1.
